# Platelet activation - Lagenorhynchus albirostris (white-beaked dolphin)
KEGG pathway lalb04611
Organism: Lagenorhynchus albirostris (white-beaked dolphin) (Eukaryotes > Animals > Mammals > Artiodactyla)
Genes are placed on KEGG's reference pathway by orthology. The organism may not use every step.
Class: Organismal Systems > Immune system

Platelets play a key and beneficial role for primary hemostasis on the disruption of the integrity of vessel wall. Platelet adhesion and activation at sites of vascular wall injury is initiated by adhesion to adhesive macromolecules, such as collagen and von Willebrand factor (vWF), or by soluble platelet agonists, such as ADP, thrombin, and thromboxane A2. Different receptors are stimulated by various agonists, almost converging in increasing intracellular Ca2+ concentration that stimulate platelet shape change and granule secretion and ultimately induce the "inside-out" signaling process leading to activation of the ligand-binding function of integrin alpha IIb beta 3. Binding of alpha IIb beta 3 to its ligands, mainly fibrinogen, mediates platelet adhesion and aggregation and triggers "outside-in" signaling, resulting in platelet spreading, additional granule secretion, stabilization of platelet adhesion and aggregation, and clot retraction.

## Interactions and regulation (reference wiring, genes placed by orthology)
- Thromboxane A2 activates TBXA2R.
- TBXA2R activates GNA13 and GNAQ.
- GNA13 activates ARHGEF1/ARHGEF12.
- ARHGEF1/ARHGEF12 activates RHOA.
- RHOA activates ROCK1/ROCK2.
- ROCK1/ROCK2 activates PPP1CC group (PPP1CC, PPP1CA, PPP1CB, PPP1R12A) by phosphorylation.
- PPP1CC group activates MYL12B/132504079 [MYL12] by dephosphorylation.
- GNAQ activates PLCB4 group (PLCB4, PLCB1, PLCB2, PLCB3).
- PLCB4 group activates D-myo-Inositol 1,4,5-trisphosphate and Diacylglycerol.
- D-myo-Inositol 1,4,5-trisphosphate activates ITPR1/ITPR2/ITPR3.
- Diacylglycerol activates PRKCZ/PRKCI and RASGRP1/RASGRP2.
- RASGRP1/RASGRP2 activates RAP1A/RAP1B.
- RASGRP1/RASGRP2 indirectly activates PLA2G4A group (PLA2G4A, PLA2G4E, PLA2G4F, PLA2G4D, 132519755 [PLA2G4]).
- RAP1A/RAP1B activates APBB1IP.
- APBB1IP activates TLN2/TLN1.
- TLN2/TLN1 activates ITGA2B/ITGB3.
- ITGA2B/ITGB3 activates GNA13.
- ITGA2B/ITGB3 binds FGA/FGB/FGG.
- GNA13 activates SRC.
- SRC activates ARHGAP35 by phosphorylation.
- SRC activates 132511397 [FCGR2A].
- ARHGAP35 inhibits RHOA.
- 132511397 [FCGR2A] activates SYK.
- SYK activates PLCG2.
- PLCG2 activates D-myo-Inositol 1,4,5-trisphosphate and Diacylglycerol.
- PLA2G4A group activates Arachidonate.
- PRKCZ/PRKCI activates RAP1A/RAP1B.
- F2 activates F2R/F2RL3.
- F2R/F2RL3 activates GNA13 and GNAQ.
- STIM1 indirectly activates ORAI1.
- ADP activates P2RY1 and P2RY12.
- P2RY1 activates GNAQ.
- P2RY12 activates GNAI3/GNAI1/GNAI2.
- GNAI3/GNAI1/GNAI2 activates PIK3CG/PIK3R6/PIK3R5.
- GNAI3/GNAI1/GNAI2 inhibits ADCY1 group (ADCY1, ADCY2, ADCY3, ADCY4, ADCY5, ADCY6, ADCY7, ADCY8, ADCY9).
- ADCY1 group activates 3',5'-Cyclic AMP.
- 3',5'-Cyclic AMP inhibits ITPR1/ITPR2/ITPR3.
- 3',5'-Cyclic AMP activates PRKACB/PRKACA.
- PRKACB/PRKACA activates VASP by phosphorylation.
- VASP activates ACTB/ACTG1.
- ACTB/ACTG1 activates ITGA2B/ITGB3.
- Calcium cation activates MYLK2/MYLK3/MYLK4 and RASGRP1/RASGRP2.
- MYLK2/MYLK3/MYLK4 activates MYL12B/132504079 [MYL12] by phosphorylation.
- FERMT3 activates ITGA2B/ITGB3.
- COL1A1/COL1A2/COL3A1 activates GP6 and ITGA2/ITGB1.
- GP6 binds LYN, FYN and FCER1G.
- FCER1G binds SYK.
- FCER1G activates PIK3CD group (PIK3CD, PIK3CB, PIK3CA, PIK3R3, PIK3R1, PIK3R2).
- PIK3CD group indirectly activates the complex of LCP2 + BTK + PLCG2 and AKT3/AKT2/AKT1.
- AKT3/AKT2/AKT1 activates NOS3 by phosphorylation.
- NOS3 activates Nitric oxide.
- Nitric oxide activates GUCY1A1 group (GUCY1A1, GUCY1A2, GUCY1B1, 132509003 [GUCY1B]).
- GUCY1A1 group activates 3',5'-Cyclic GMP.
- 3',5'-Cyclic GMP activates PRKG1/PRKG2.
- PRKG1/PRKG2 activates MAPK13 group (MAPK13, MAPK14, MAPK11, MAPK12).
- MAPK13 group activates MAPK3/MAPK1.
- MAPK3/MAPK1 indirectly activates PLA2G4A group.
- FYN activates FCER1G by phosphorylation.
- LYN activates FCER1G by phosphorylation.
- ITGA2/ITGB1 activates PIK3CD group.
- Prostaglandin I2 activates PTGIR.
- PTGIR activates GNAS/132505630 [GNAS].
- GNAS/132505630 [GNAS] activates ADCY1 group.
- Phosphatidylinositol-3,4,5-trisphosphate activates RASGRP1/RASGRP2 and AKT3/AKT2/AKT1.
- ADAMTS13 inhibits VWF.
- VWF activates the complex of GP1BA + GP1BB + GP9 + GP5.
- The complex of GP1BA + GP1BB + GP9 + GP5 binds LYN.
- The complex of GP1BA + GP1BB + GP9 + GP5 activates PIK3CD group.
- PTGS1 activates Prostaglandin H2 and Prostaglandin G2.
- TBXAS1 activates Thromboxane A2.

## Genes
- PTGS1 (132523378): prostaglandin-endoperoxide synthase 1 [K00509; EC 1.14.99.1]
- MYLK2 (132505836): myosin-light-chain kinase [K00907; EC 2.7.11.18]
- MYLK3 (132509735): myosin-light-chain kinase [K00907; EC 2.7.11.18]
- MYLK4 (132527780): myosin-light-chain kinase [K00907; EC 2.7.11.18]
- PIK3CD (132515254): phosphatidylinositol-4,5-bisphosphate 3-kinase catalytic subunit alpha/beta/delta [K00922; EC 2.7.1.153]
- PIK3CB (132520904): phosphatidylinositol-4,5-bisphosphate 3-kinase catalytic subunit alpha/beta/delta [K00922; EC 2.7.1.153]
- PIK3CA (132521007): phosphatidylinositol-4,5-bisphosphate 3-kinase catalytic subunit alpha/beta/delta [K00922; EC 2.7.1.153]
- F2 (132525172): coagulation factor II (thrombin) [K01313; EC 3.4.21.5]
- TBXAS1 (132524521): thromboxane-A synthase [K01832; EC 5.3.99.5]
- PIK3R3 (132514819): phosphoinositide-3-kinase regulatory subunit alpha/beta/delta [K02649]
- PIK3R1 (132516864): phosphoinositide-3-kinase regulatory subunit alpha/beta/delta [K02649]
- PIK3R2 (132517475): phosphoinositide-3-kinase regulatory subunit alpha/beta/delta [K02649]
- VWF (132530057): von Willebrand factor [K03900]
- FGA (132519229): fibrinogen alpha chain [K03903]
- FGB (132519228): fibrinogen beta chain [K03904]
- FGG (132519230): fibrinogen gamma chain [K03905]
- F2R (132518113): coagulation factor II (thrombin) receptor [K03914]
- F2RL3 (132517439): coagulation factor II (thrombin) receptor-like 3 [K04236]
- PTGIR (132509954): prostacyclin receptor [K04263]
- TBXA2R (132518745): thromboxane A2 receptor [K04264]
- P2RY1 (132520852): P2Y purinoceptor 1 [K04270]
- P2RY12 (132520857): P2Y purinoceptor 12 [K04298]
- PRKACB (132514668): protein kinase A [K04345; EC 2.7.11.11]
- PRKACA (132517583): protein kinase A [K04345; EC 2.7.11.11]
- RASGRP1 (132518996): RAS guanyl-releasing protein 1 [K04350]
- RAP1A (132514521): Ras-related protein Rap-1A [K04353]
- MAPK3 (132504703): mitogen-activated protein kinase 1/3 [K04371; EC 2.7.11.24]
- MAPK1 (132532361): mitogen-activated protein kinase 1/3 [K04371; EC 2.7.11.24]
- MAPK13 (132527277): p38 MAP kinase [K04441; EC 2.7.11.24]
- MAPK14 (132527278): p38 MAP kinase [K04441; EC 2.7.11.24]
- MAPK11 (132528628): p38 MAP kinase [K04441; EC 2.7.11.24]
- MAPK12 (132529799): p38 MAP kinase [K04441; EC 2.7.11.24]
- AKT3 (132508501): RAC serine/threonine-protein kinase [K04456; EC 2.7.11.1]
- AKT2 (132510312): RAC serine/threonine-protein kinase [K04456; EC 2.7.11.1]
- AKT1 (132520052): RAC serine/threonine-protein kinase [K04456; EC 2.7.11.1]
- RHOA (132527016): Ras homolog gene family, member A [K04513]
- ROCK1 (132503937): Rho-associated protein kinase 1 [K04514; EC 2.7.11.39]
- GNAI3 (132514550): guanine nucleotide-binding protein G(i) subunit alpha [K04630]
- GNAI1 (132524791): guanine nucleotide-binding protein G(i) subunit alpha [K04630]
- GNAI2 (132526992): guanine nucleotide-binding protein G(i) subunit alpha [K04630]
- 132505630: guanine nucleotide-binding protein G(s) subunit alpha [K04632]
- GNAS (132506025): guanine nucleotide-binding protein G(s) subunit alpha [K04632]
- GNAQ (132523574): guanine nucleotide-binding protein G(q) subunit alpha [K04634]
- GNA13 (132510910): guanine nucleotide-binding protein subunit alpha-13 [K04639]
- ITPR1 (132526831): (RefSeq) inositol 1,4,5-trisphosphate receptor type 1 [K04958]
- ITPR2 (132529762): inositol 1,4,5-triphosphate receptor type 2 [K04959]
- ITPR3 (132527248): (RefSeq) inositol 1,4,5-trisphosphate receptor type 3 isoform X1 [K04960]
- ACTB (132505602): actin beta/gamma 1 [K05692]
- ACTG1 (132511548): actin beta/gamma 1 [K05692]
- FYN (132530843): tyrosine-protein kinase Fyn [K05703; EC 2.7.10.2]
- SRC (132504717): tyrosine-protein kinase Src [K05704; EC 2.7.10.2]
- ITGB1 (132526779): integrin beta 1 [K05719]
- ARHGAP35 (132510413): glucocorticoid receptor DNA-binding factor 1 [K05732]
- LYN (132508325): tyrosine-protein kinase Lyn [K05854; EC 2.7.10.2]
- SYK (132523000): spleen tyrosine kinase [K05855; EC 2.7.10.2]
- PLCB4 (132504838): phosphatidylinositol phospholipase C, beta [K05858; EC 3.1.4.11]
- PLCB1 (132505000): phosphatidylinositol phospholipase C, beta [K05858; EC 3.1.4.11]
- PLCB2 (132519210): phosphatidylinositol phospholipase C, beta [K05858; EC 3.1.4.11]
- PLCB3 (132525685): phosphatidylinositol phospholipase C, beta [K05858; EC 3.1.4.11]
- PLCG2 (132509732): phosphatidylinositol phospholipase C, gamma-2 [K05859; EC 3.1.4.11]
- PRKCI (132520991): atypical protein kinase C iota type [K06069; EC 2.7.11.13]
- COL1A1 (132511880): collagen type I alpha [K06236]
- COL1A2 (132524724): collagen type I alpha [K06236]
- GP5 (132520547): platelet glycoprotein V [K06260]
- GP1BA (132511806): platelet glycoprotein Ib alpha chain [K06261]
- GP1BB (132504552): platelet glycoprotein Ib beta chain [K06262]
- GP9 (132527819): platelet glycoprotein IX [K06263]
- GP6 (132509801): platelet glycoprotein VI [K06264]
- PPP1CC (132504045): (RefSeq) serine/threonine-protein phosphatase PP1-gamma catalytic subunit isoform X1 [K06269; EC 3.1.3.16]
- PPP1CA (132525575): (RefSeq) serine/threonine-protein phosphatase PP1-alpha catalytic subunit [K06269; EC 3.1.3.16]
- PPP1CB (132531345): (RefSeq) serine/threonine-protein phosphatase PP1-beta catalytic subunit [K06269; EC 3.1.3.16]
- PPP1R12A (132528959): (RefSeq) protein phosphatase 1 regulatory subunit 12A isoform X1 [K06270]
- TLN2 (132521592): talin [K06271]
- TLN1 (132523539): talin [K06271]
- VASP (132509685): vasodilator-stimulated phosphoprotein [K06274]
- 132511397: low affinity immunoglobulin gamma Fc receptor II-a [K06472]
- ITGA2B (132511329): (RefSeq) integrin alpha-IIb [K06476]
- ITGA2 (132516809): integrin alpha 2 [K06481]
- ITGB3 (132511544): integrin beta 3 [K06493]
- LCP2 (132518583): lymphocyte cytosolic protein 2 [K07361]
- BTK (132512987): Bruton agammaglobulinemia tyrosine kinase [K07370; EC 2.7.10.2]
- PRKG1 (132506809): cGMP-dependent protein kinase 1 [K07376; EC 2.7.11.12]
- ARHGEF12 (132526386): Rho guanine nucleotide exchange factor 12 [K07532]
- RAP1B (132529145): Ras-related protein Rap-1B [K07836]
- FCER1G (132511487): high affinity immunoglobulin epsilon receptor subunit gamma [K07983]
- ADCY1 (132524394): adenylate cyclase 1 [K08041; EC 4.6.1.1]
- ADCY2 (132518802): adenylate cyclase 2 [K08042; EC 4.6.1.1]
- ADCY3 (132531722): adenylate cyclase 3 [K08043; EC 4.6.1.1]
- ADCY4 (132517370): adenylate cyclase 4 [K08044; EC 4.6.1.1]
- ADCY5 (132521144): adenylate cyclase 5 [K08045; EC 4.6.1.1]
- ADCY6 (132529628): adenylate cyclase 6 [K08046; EC 4.6.1.1]
- ADCY7 (132509861): adenylate cyclase 7 [K08047; EC 4.6.1.1]
- ADCY8 (132507816): adenylate cyclase 8 [K08048; EC 4.6.1.1]
- ADCY9 (132504928): adenylate cyclase 9 [K08049; EC 4.6.1.1]
- SNAP23 (132519915): synaptosomal-associated protein 23 [K08508]
- VAMP8 (132531749): vesicle-associated membrane protein 8 [K08512]
- ADAMTS13 (132523221): a disintegrin and metalloproteinase with thrombospondin motifs 13 [K08627; EC 3.4.24.87]
- GUCY1A1 (132519601): guanylate cyclase soluble subunit alpha [K12318; EC 4.6.1.2]
- GUCY1A2 (132525381): guanylate cyclase soluble subunit alpha [K12318; EC 4.6.1.2]
- 132509003: guanylate cyclase soluble subunit beta [K12319; EC 4.6.1.2]
- GUCY1B1 (132519603): guanylate cyclase soluble subunit beta [K12319; EC 4.6.1.2]
- ARHGEF1 (132510316): Rho guanine nucleotide exchange factor 1 [K12330]
- RASGRP2 (132525678): RAS guanyl-releasing protein 2 [K12361]
- MYL12B (132504078): myosin regulatory light chain 12 [K12757]
- 132504079: myosin regulatory light chain 12 [K12757]
- NOS3 (132524458): nitric-oxide synthase, endothelial [K13242; EC 1.14.13.39]
- ORAI1 (132532169): calcium release-activated calcium channel protein 1 [K16056]
- STIM1 (132526081): stromal interaction molecule 1 [K16059]
- PLA2G4A (132515781): cytosolic phospholipase A2 [K16342; EC 3.1.1.4]
- 132519755: cytosolic phospholipase A2 [K16342; EC 3.1.1.4]
- PLA2G4E (132519779): cytosolic phospholipase A2 [K16342; EC 3.1.1.4]
- PLA2G4F (132519786): cytosolic phospholipase A2 [K16342; EC 3.1.1.4]
- PLA2G4D (132519800): cytosolic phospholipase A2 [K16342; EC 3.1.1.4]
- FERMT3 (132525690): kindlin 3 [K17084]
- ROCK2 (132531154): Rho-associated protein kinase 2 [K17388; EC 2.7.11.39]
- APBB1IP (132504112): amyloid beta A4 precursor protein-binding family B member 1-interacting protein [K17704]
- PRKCZ (132515320): atypical protein kinase C zeta type [K18952; EC 2.7.11.13]
- PRKG2 (132519263): cGMP-dependent protein kinase 2 [K19477; EC 2.7.11.12]
- COL3A1 (132522235): collagen type III alpha [K19720]
- PIK3CG (132524378): phosphatidylinositol-4,5-bisphosphate 3-kinase catalytic subunit gamma [K21289; EC 2.7.1.153]
- PIK3R6 (132510912): phosphoinositide-3-kinase regulatory subunit 5/6 [K21290]
- PIK3R5 (132511126): phosphoinositide-3-kinase regulatory subunit 5/6 [K21290]
